# O-Antigen repeat unit biosynthesis - Staphylococcus xylosus SMQ-121
KEGG pathway sxl00542
Organism: Staphylococcus xylosus SMQ-121 (Prokaryotes > Bacteria > Bacilli > Staphylococcus)
The steps and any description are KEGG's general ones. This genome's genes are matched to them by orthology.
Class: Metabolism > Glycan biosynthesis and metabolism

O-antigen is a repetitive glycan polymer synthesized as the most variable part in the lipopolysaccharide (LPS) biosynthesis (map00541). Structural diversity of O-antigen repeat units results from genetic diversity as summarized here for completely sequenced Escherichia coli genomes, many of which are for pathogenic strains.

Genes:
  SXYLSMQ121_1949: Undecaprenyl-phosphate N-acetylglucosaminyl 1-phosphate transferase [K02851; EC 2.7.8.33, 2.7.8.35]
